Pathway: Pentose phosphate pathway - Treponema vincentii
KEGG pathway trz00030
Organism: Treponema vincentii (Prokaryotes > Bacteria > Spirochaetota > Treponema)
Derived from the reference map by orthology, which does not show that the pathway is active here.
Class: Metabolism > Carbohydrate metabolism

[Pentose phosphate pathway (Pentose phosphate cycle) (module M00004, partly present)]
1. beta-D-Glucose 6-phosphate => D-Glucono-1,5-lactone 6-phosphate. Reaction R02736 or R10907. No gene is listed for this step.
2. D-Glucono-1,5-lactone 6-phosphate => 6-Phospho-D-gluconate. Reaction R02035. No gene is listed for this step.
3. 6-Phospho-D-gluconate => D-Ribulose 5-phosphate. Reaction R01528 or R10221. No gene is listed for this step.
4. D-Ribulose 5-phosphate <=> D-Xylulose 5-phosphate (R01529, EC 5.1.3.1). Catalysed by ribulose-phosphate 3-epimerase: rpe (GWP43_09645).
5. From the product of step 3: D-Ribulose 5-phosphate <=> D-Ribose 5-phosphate. D-Ribose 5-phosphate <=> D-Ribulose 5-phosphate (R01056, EC 5.3.1.6). Catalysed by ribose 5-phosphate isomerase A: rpiA (GWP43_10460); ribose 5-phosphate isomerase B: rpiB (GWP43_03715).
6. D-Ribose 5-phosphate + D-Xylulose 5-phosphate <=> Sedoheptulose 7-phosphate + D-Glyceraldehyde 3-phosphate. Sedoheptulose 7-phosphate + D-Glyceraldehyde 3-phosphate <=> D-Ribose 5-phosphate + D-Xylulose 5-phosphate (R01641, EC 2.2.1.1). Catalysed by transketolase: tkt (GWP43_06135).
7. Sedoheptulose 7-phosphate + D-Glyceraldehyde 3-phosphate <=> D-Erythrose 4-phosphate + D-Fructose 6-phosphate. Reaction R08575. No gene is listed for this step.
8. D-Erythrose 4-phosphate + D-Xylulose 5-phosphate <=> D-Fructose 6-phosphate + D-Glyceraldehyde 3-phosphate. D-Fructose 6-phosphate + D-Glyceraldehyde 3-phosphate <=> D-Erythrose 4-phosphate + D-Xylulose 5-phosphate (R01067, EC 2.2.1.1). Catalysed by transketolase: tkt.
9. D-Fructose 6-phosphate <=> alpha-D-Glucose 6-phosphate. alpha-D-Glucose 6-phosphate <=> D-Fructose 6-phosphate (R13199, EC 5.3.1.9). Catalysed by glucose-6-phosphate isomerase: GWP43_05315.
10. alpha-D-Glucose 6-phosphate <=> beta-D-Glucose 6-phosphate (R02739, EC 5.3.1.9). Catalysed by glucose-6-phosphate isomerase: GWP43_05315.

[Further reactions]
- D-Fructose 6-phosphate => D-Fructose 1,6-bisphosphate. ATP + D-Fructose 6-phosphate <=> ADP + D-Fructose 1,6-bisphosphate (R00756, EC 2.7.1.11). Catalysed by 6-phosphofructokinase 1: GWP43_13875; ATP-dependent phosphofructokinase / diphosphate-dependent phosphofructokinase: GWP43_03105.
- D-Fructose 1,6-bisphosphate <=> D-Glyceraldehyde 3-phosphate. D-Fructose 1,6-bisphosphate <=> Glycerone phosphate + D-Glyceraldehyde 3-phosphate (R01068, EC 4.1.2.13). Catalysed by fructose-bisphosphate aldolase, class I: GWP43_04365.
- 2-Dehydro-3-deoxy-6-phospho-D-gluconate <=> D-Glyceraldehyde 3-phosphate + Pyruvate (R05605, EC 4.1.2.14). Catalysed by 2-dehydro-3-deoxyphosphogluconate aldolase / (4S)-4-hydroxy-2-oxoglutarate aldolase: eda (GWP43_11195).
- D-Ribose 5-phosphate <=> 5-Phospho-alpha-D-ribose 1-diphosphate. ATP + D-Ribose 5-phosphate <=> AMP + 5-Phospho-alpha-D-ribose 1-diphosphate (R01049, EC 2.7.6.1). Catalysed by ribose-phosphate pyrophosphokinase: prs (GWP43_13125).
- D-Fructose 6-phosphate <=> D-Fructose 1,6-bisphosphate. Diphosphate + D-Fructose 6-phosphate <=> Orthophosphate + D-Fructose 1,6-bisphosphate (R00764, EC 2.7.1.90). Catalysed by ATP-dependent phosphofructokinase / diphosphate-dependent phosphofructokinase: GWP43_03105.
- alpha-D-Glucose 6-phosphate <=> beta-D-Fructose 6-phosphate (R02740, EC 5.3.1.9). Catalysed by glucose-6-phosphate isomerase: GWP43_05315.
- D-Ribose <=> D-Ribose 5-phosphate. ATP + D-Ribose <=> ADP + D-Ribose 5-phosphate (R01051, EC 2.7.1.15). Catalysed by ribokinase: GWP43_11010, rbsK (GWP43_11015).
- alpha-D-Ribose 1-phosphate <=> D-Ribose 5-phosphate (R01057, EC 5.4.2.2). Catalysed by phosphoglucomutase: GWP43_02790, GWP43_07975.
- 2-Deoxy-D-ribose 5-phosphate <=> D-Glyceraldehyde 3-phosphate. 2-Deoxy-D-ribose 5-phosphate <=> D-Glyceraldehyde 3-phosphate + Acetaldehyde (R01066, EC 4.1.2.4). Catalysed by deoxyribose-phosphate aldolase: deoC (GWP43_13010).
- Deoxyribose <=> 2-Deoxy-D-ribose 5-phosphate. 2-Deoxy-D-ribose 5-phosphate + ADP <=> Deoxyribose + ATP (R02750, EC 2.7.1.15). Catalysed by ribokinase: GWP43_11010, rbsK.

[Modules complete in this genome]
- PRPP biosynthesis, ribose-5P => PRPP (M00005)
